Organism: Lodderomyces metapsilosis. Proteins placed by automatic annotation (unreviewed entries).

Sub-pathway: glycerone phosphate from glycerol (oxidative route)
Step 2 of 2: glycerone kinase (EC 2.7.1.29); triokinase (EC 2.7.1.28). Genes: I9W82_003834 (A0A8H7ZG96)
  dihydroxyacetone + ATP = dihydroxyacetone phosphate + ADP + H(+) [RHEA:15773]
  D-glyceraldehyde + ATP = D-glyceraldehyde 3-phosphate + ADP + H(+) [RHEA:13941]

Pathway: glycerol fermentation (polyol metabolism) in Lodderomyces metapsilosis.
